MapMan bin: RNA processing > pre-RNA splicing > U2-type-intron-specific major spliceosome > U2 small nuclear ribonucleoprotein particle (snRNP) > protein factor (U2A)
Species: Physcomitrium patens
Database: MapMan bin assignment (MapMan store resource 542)
Identifier: 16.1.1.2.1
Parent bin: RNA processing > pre-RNA splicing > U2-type-intron-specific major spliceosome > U2 small nuclear ribonucleoprotein particle (snRNP)

Genes assigned to this bin (3):
- pp3c20_1630v3.1
- pp3c8_21390v3.1
- pp3c23_20060v3.1
